# Cell cycle organisation > cytokinesis > cell-plate formation > alpha-AURORA kinase activator (TPXL2/3)

Organism: Gossypium hirsutum
Source: MapMan bin assignment (PLAZA 5.0)

Genes assigned to this bin (6):
Gohir.A03G012700, Gohir.A09G178500, Gohir.A12G222900, Gohir.D03G156800, Gohir.D09G174100, Gohir.D12G225500

Identifier: 13.4.2.2
Parent bin: Cell cycle organisation > cytokinesis > cell-plate formation
